# Toll-like receptor signaling pathway - Cryptococcus bacillisporus
KEGG pathway cbas04620
Organism: Cryptococcus bacillisporus (Eukaryotes > Fungi > Basidiomycetes > Tremellomycetes)
Projected from a reference pathway through KEGG orthologs, so not all of it need apply to this organism.
Class: Organismal Systems > Immune system

Specific families of pattern recognition receptors are responsible for detecting microbial pathogens and generating innate immune responses. Toll-like receptors (TLRs) are membrane-bound receptors identified as homologs of Toll in Drosophila. Mammalian TLRs are expressed on innate immune cells, such as macrophages and dendritic cells, and respond to the membrane components of Gram-positive or Gram-negative bacteria. Pathogen recognition by TLRs provokes rapid activation of innate immunity by inducing production of proinflammatory cytokines and upregulation of costimulatory molecules. TLR signaling pathways are separated into two groups: a MyD88-dependent pathway that leads to the production of proinflammatory cytokines with quick activation of NF-{kappa}B and MAPK, and a MyD88-independent pathway associated with the induction of IFN-beta and IFN-inducible genes, and maturation of dendritic cells with slow activation of NF-{kappa}B and MAPK.

Genes:
- I312_104196 (91984241): mitogen-activated protein kinase 1/3 [K04371; EC 2.7.11.24]
- I312_104216 (91984261): mitogen-activated protein kinase 1/3 [K04371; EC 2.7.11.24]
- I312_102184 (91982232): Ras-related C3 botulinum toxin substrate 1 [K04392]
- I312_106388 (91986431): Ras-related C3 botulinum toxin substrate 1 [K04392]
- I312_101702 (91981750): p38 MAP kinase [K04441; EC 2.7.11.24]
